Polypeptide chain elongation in Trichlorobacter lovleyi SZ

Class: Protein biosynthesis. Proteins placed by automatic annotation (unreviewed entries).

Other members. Genes: efp (Glov_1913, B3E1X9), efp (Glov_0684, B3E3Z6)
